Pathway: Acarbose and validamycin biosynthesis - Croceibacter atlanticus
KEGG pathway cat00525
Organism: Croceibacter atlanticus (Prokaryotes > Bacteria > Bacteroidota > Croceibacter)
Derived from the reference map by orthology, which does not show that the pathway is active here.
Class: Metabolism > Biosynthesis of other secondary metabolites

## Reactions
D-Glucose 1-phosphate => dTDP-glucose. dTTP + D-Glucose 1-phosphate <=> Diphosphate + dTDP-glucose (R02328, EC 2.7.7.24). Catalysed by glucose-1-phosphate thymidylyltransferase: CA2559_03545, CA2559_13103.
dTDP-glucose => dTDP-4-oxo-6-deoxy-D-glucose. dTDP-glucose <=> dTDP-4-oxo-6-deoxy-D-glucose + H2O (R06513, EC 4.2.1.46). Catalysed by dTDP-glucose 4,6-dehydratase: CA2559_02955, CA2559_13118.
